Pathway: Mismatch repair - Pantoea agglomerans C410P1
KEGG pathway pagc03430
Organism: Pantoea agglomerans C410P1 (Prokaryotes > Bacteria > Enterobacteria > Pantoea)
Projected from a reference pathway through KEGG orthologs, so not all of it need apply to this organism.
Class: Genetic Information Processing > Replication and repair

[Genes]
* BEE12_02750: DNA mismatch repair protein MutS [K03555]
* BEE12_03080: DNA mismatch repair endonuclease MutH [K03573]
* BEE12_07560: DNA helicase II [K03657; EC 5.6.2.4]
* BEE12_00275: exodeoxyribonuclease I [K01141; EC 3.1.11.1]
* BEE12_01990: exodeoxyribonuclease VII large subunit [K03601; EC 3.1.11.6]
* BEE12_11500: exodeoxyribonuclease VII small subunit [K03602; EC 3.1.11.6]
* BEE12_18315: exodeoxyribonuclease X [K10857; EC 3.1.11.-]
* BEE12_03160: single-stranded-DNA-specific exonuclease RecJ [K07462; EC 3.1.-.-]
* BEE12_08165: ssDNA-binding protein [K03111]
* BEE12_08605: single-stranded DNA-binding protein [K03111]
* BEE12_16180: hypothetical protein [K03111]
* BEE12_10770: DNA polymerase III subunit alpha [K02337; EC 2.7.7.7]
* BEE12_07025: DNA polymerase III subunit beta [K02338; EC 2.7.7.7]
* BEE12_11750: DNA polymerase III subunit gamma/tau [K02343; EC 2.7.7.7]
* BEE12_12270: DNA polymerase III subunit delta [K02340; EC 2.7.7.7]
* BEE12_14255: DNA polymerase III subunit delta' [K02341; EC 2.7.7.7]
* BEE12_10910: DNA polymerase III subunit epsilon [K02342; EC 2.7.7.7]
* BEE12_18310: DNA polymerase III subunit theta [K02345; EC 2.7.7.7]
* BEE12_09495: DNA polymerase III subunit chi [K02339; EC 2.7.7.7]
* BEE12_09900: DNA polymerase III subunit psi [K02344; EC 2.7.7.7]
* ligA (BEE12_01635): DNA ligase (NAD(+)) LigA [K01972; EC 6.5.1.2]
* BEE12_06520: DNA ligase B [K01972; EC 6.5.1.2]
* BEE12_05145: DNA adenine methylase [K06223; EC 2.1.1.72]
